Pyridoxal 5'-phosphate salvage in Mangrovactinospora gilvigrisea

Class: Cofactor metabolism. Proteins placed by automatic annotation (unreviewed entries).

Sub-pathway: pyridoxal 5'-phosphate from pyridoxine 5'-phosphate
Step 1 of 1: pyridoxal 5'-phosphate synthase (EC 1.4.3.5). Genes: pdxH (BIV57_03995, A0A1J7CGI9)
  pyridoxine 5'-phosphate + O2 = pyridoxal 5'-phosphate + H2O2 [RHEA:15149]
  pyridoxamine 5'-phosphate + O2 + H2O = pyridoxal 5'-phosphate + H2O2 + NH4(+) [RHEA:15817]
